Organism: Tabrizicola oligotrophica. Proteins placed by automatic annotation (unreviewed entries).

Sub-pathway: phosphatidylglycerol from CDP-diacylglycerol
Step 2 of 2: phosphatidylglycerophosphatase (EC 3.1.3.27). Genes: G4Z14_01225 (A0A6M0QNE3)
  a 1,2-diacyl-sn-glycero-3-phospho-(1'-sn-glycero-3'-phosphate) + H2O = a 1,2-diacyl-sn-glycero-3-phospho-(1'-sn-glycerol) + phosphate [RHEA:33751]

Pathway: phosphatidylglycerol biosynthesis (phospholipid metabolism) in Tabrizicola oligotrophica.
